Polypeptide chain elongation in Lentinus brumalis

Class: Protein biosynthesis. Proteins placed by automatic annotation (unreviewed entries).

Member. Genes: OH76DRAFT_1462675 (A0A371DJX9)
  ATP + H2O = ADP + phosphate + H(+) [RHEA:13065]
Other members. Genes: MEF1 (OH76DRAFT_1445629, A0A371CWF8)
